One subsystem of AGORA2 Virgibacillus massiliensis MGYG HGUT 01470, a genome-scale metabolic model of Virgibacillus massiliensis MGYG HGUT 01470, version 2.01: 13 reactions and 19 genes.

reaction | equation | compartment | EC | gene rule | PMID
N-Acetylneuraminate lyase | N-acetylneuraminate → N-acetyl-D-mannosamine + Pyruvate | cytosol | 4.1.3.3 | Virgibacillus_massiliensis_MGYG_HGUT_01470__.RAST.CDS.1123 | -
N-Acetyl-D-Mannosamine Kinase | N-acetyl-D-mannosamine + ATP → N-acetyl-D-mannosamine 6-phosphate(2-) + ADP + H+ | cytosol | 2.7.1.60 | Virgibacillus_massiliensis_MGYG_HGUT_01470__.RAST.CDS.1120 or Virgibacillus_massiliensis_MGYG_HGUT_01470__.RAST.CDS.3577 or Virgibacillus_massiliensis_MGYG_HGUT_01470__.RAST.CDS.1017 | -
N-acetylmannosamine 6-phosphate epimerase | N-acetyl-D-mannosamine 6-phosphate(2-) ⇌ N-acetyl-D-glucosamine 6-phosphate(2-) | cytosol | 5.1.3.9 | Virgibacillus_massiliensis_MGYG_HGUT_01470__.RAST.CDS.1119 | -
N-Acetylglucosamine-6-Phosphate Deacetylase | N-acetyl-D-glucosamine 6-phosphate(2-) + H2O → Acetate + D-Glucosamine 6-phosphate | cytosol | 3.5.1.25 | Virgibacillus_massiliensis_MGYG_HGUT_01470__.RAST.CDS.1282 | -
Glucosamine-6-Phosphate Deaminase | D-Glucosamine 6-phosphate + H2O → D-Fructose 6-phosphate + Ammonium | cytosol | 3.5.99.6 | Virgibacillus_massiliensis_MGYG_HGUT_01470__.RAST.CDS.1283 | -
Glutamine-Fructose-6-Phosphate Transaminase | D-Fructose 6-phosphate + L-glutamine → D-Glucosamine 6-phosphate + L-glutamate | cytosol | 2.6.1.16 | Virgibacillus_massiliensis_MGYG_HGUT_01470__.RAST.CDS.3669 | -
UDP-N-acetyl-D-glucosamine 2-epimerase (Hydrolysis) | H2O + UDP-N-acetyl-alpha-D-glucosamine(2-) ⇌ N-acetyl-D-mannosamine + H+ + UDP | cytosol | 3.2.1.183, 5.1.3.14, 5.1.3.7 | Virgibacillus_massiliensis_MGYG_HGUT_01470__.RAST.CDS.3446 or Virgibacillus_massiliensis_MGYG_HGUT_01470__.RAST.CDS.571 | -
Hexosaminidase | N,N-diacetylchitobiose + H2O ⇌ 2 N-acetyl-D-glucosamine | cytosol | 3.2.1.52 | Virgibacillus_massiliensis_MGYG_HGUT_01470__.RAST.CDS.1234 or Virgibacillus_massiliensis_MGYG_HGUT_01470__.RAST.CDS.2181 | -
UDP-N-Acetylglucosamine Diphosphorylase | N-Acetyl-D-glucosamine 1-phosphate + H+ + UTP → Diphosphate + UDP-N-acetyl-alpha-D-glucosamine(2-) | cytosol | 2.7.7.23 | Virgibacillus_massiliensis_MGYG_HGUT_01470__.RAST.CDS.29 and Virgibacillus_massiliensis_MGYG_HGUT_01470__.RAST.CDS.29 | -
UDP-N-acetylglucosamine 2-epimerase | UDP-N-acetyl-alpha-D-glucosamine(2-) ⇌ UDP-N-acetyl-D-mannosamine | cytosol | 5.1.3.14 | Virgibacillus_massiliensis_MGYG_HGUT_01470__.RAST.CDS.571 or Virgibacillus_massiliensis_MGYG_HGUT_01470__.RAST.CDS.3446 | -
beta-1,4-N-acetylmannosaminyltransferase | UDP-N-acetyl-D-mannosamine + Undecaprenyl diphospho N-acetyl-glucosamine ⇌ N-Acetyl-beta-D-mannosaminyl-1,4-N-acetyl-D- glucosaminyldiphosphoundecaprenol + H+ + UDP | cytosol | 2.4.1.187 | Virgibacillus_massiliensis_MGYG_HGUT_01470__.RAST.CDS.640 or Virgibacillus_massiliensis_MGYG_HGUT_01470__.RAST.CDS.659 | -
UDP-N-Acetylglucosamine 4-Epimerase | UDP-N-acetyl-alpha-D-glucosamine(2-) ⇌ UDP-N-acetyl-D-galactosamine(2-) | cytosol | 5.1.3.7 | Virgibacillus_massiliensis_MGYG_HGUT_01470__.RAST.CDS.701 or Virgibacillus_massiliensis_MGYG_HGUT_01470__.RAST.CDS.3444 | -
UDP-N-acetylglucosamine 1-carboxyvinyltransferase (EC 2.5.1.7) | Phosphoenolpyruvate + UDP-N-acetyl-alpha-D-glucosamine(2-) ⇌ phosphate + UDP-N-acetyl-3-O-(1-carboxyvinyl)-D-glucosamine | cytosol | 2.5.1.7 | Virgibacillus_massiliensis_MGYG_HGUT_01470__.RAST.CDS.584 or Virgibacillus_massiliensis_MGYG_HGUT_01470__.RAST.CDS.553 | -

Genes: Virgibacillus_massiliensis_MGYG_HGUT_01470__.RAST.CDS.1123, Virgibacillus_massiliensis_MGYG_HGUT_01470__.RAST.CDS.1282, Virgibacillus_massiliensis_MGYG_HGUT_01470__.RAST.CDS.1234, Virgibacillus_massiliensis_MGYG_HGUT_01470__.RAST.CDS.2181, Virgibacillus_massiliensis_MGYG_HGUT_01470__.RAST.CDS.1119, Virgibacillus_massiliensis_MGYG_HGUT_01470__.RAST.CDS.1120, Virgibacillus_massiliensis_MGYG_HGUT_01470__.RAST.CDS.3577, Virgibacillus_massiliensis_MGYG_HGUT_01470__.RAST.CDS.1017, Virgibacillus_massiliensis_MGYG_HGUT_01470__.RAST.CDS.1283, Virgibacillus_massiliensis_MGYG_HGUT_01470__.RAST.CDS.3669, Virgibacillus_massiliensis_MGYG_HGUT_01470__.RAST.CDS.640, Virgibacillus_massiliensis_MGYG_HGUT_01470__.RAST.CDS.659, Virgibacillus_massiliensis_MGYG_HGUT_01470__.RAST.CDS.571, Virgibacillus_massiliensis_MGYG_HGUT_01470__.RAST.CDS.3446, Virgibacillus_massiliensis_MGYG_HGUT_01470__.RAST.CDS.701, Virgibacillus_massiliensis_MGYG_HGUT_01470__.RAST.CDS.3444, Virgibacillus_massiliensis_MGYG_HGUT_01470__.RAST.CDS.584, Virgibacillus_massiliensis_MGYG_HGUT_01470__.RAST.CDS.553, Virgibacillus_massiliensis_MGYG_HGUT_01470__.RAST.CDS.29

Subsystem: Aminosugar metabolism